Organism: Defluviitalea raffinosedens. Proteins placed by automatic annotation (unreviewed entries).

Member: preQ1 synthase (EC 1.7.1.13). Genes: queF (GND95_13535, A0A7C8LGC4)
  7-aminomethyl-7-carbaguanine + 2 NADP(+) = 7-cyano-7-carbaguanine + 2 NADPH + 3 H(+) [RHEA:13409]
Member: tRNA-guanosine(34) preQ1 transglycosylase (EC 2.4.2.29). Genes: tgt (GND95_07090, A0A7C8HEK6)
  7-aminomethyl-7-carbaguanine + guanosine(34) in tRNA = 7-aminomethyl-7-carbaguanosine(34) in tRNA + guanine [RHEA:24104]
Member: S-adenosylmethionine:tRNA ribosyltransferase-isomerase (EC 2.4.99.17). Genes: queA (GND95_07080, A0A7C8HI69)
  7-aminomethyl-7-carbaguanosine(34) in tRNA + S-adenosyl-L-methionine = epoxyqueuosine(34) in tRNA + adenine + L-methionine + 2 H(+) [RHEA:32155]

Pathway: tRNA-queuosine biosynthesis (trna modification) in Defluviitalea raffinosedens.
